A KEGG organism pathway
Organism: Roseburia intestinalis XB6B4 (Prokaryotes > Bacteria > Clostridia > Roseburia)
Derived from the reference map by orthology, which does not show that the pathway is active here.

## Reaction sequence 1 (genes listed for only part of it)
1. L-Aspartate => Iminoaspartate. L-Aspartate + Oxygen <=> Iminoaspartate + Hydrogen peroxide (R00481, EC 1.4.3.16). Catalysed by L-aspartate oxidase: RO1_13880.
2. Iminoaspartate => Quinolinate. Quinolinate + 2 H2O + Orthophosphate <=> Iminoaspartate + Glycerone phosphate (R04292, EC 2.5.1.72). Catalysed by quinolinate synthase: RO1_13870.
3. Quinolinate => Nicotinate D-ribonucleotide. Nicotinate D-ribonucleotide + Diphosphate + CO2 <=> Quinolinate + 5-Phospho-alpha-D-ribose 1-diphosphate (R03348, EC 2.4.2.19). Catalysed by nicotinate-nucleotide pyrophosphorylase (carboxylating): RO1_13890.
4. Nicotinate D-ribonucleotide <=> Deamino-NAD+. ATP + Nicotinate D-ribonucleotide <=> Diphosphate + Deamino-NAD+ (R03005, EC 2.7.7.18). Catalysed by nicotinate-nucleotide adenylyltransferase: RO1_14280.
5. Deamino-NAD+ => NAD+. Reaction R00189 or R00257. No gene is listed for this step.

## Further reactions
* Nicotinate D-ribonucleotide <=> Nicotinate. Nicotinate D-ribonucleotide + Diphosphate + ADP + Orthophosphate <=> Nicotinate + 5-Phospho-alpha-D-ribose 1-diphosphate + ATP + H2O + H+ (R01724, EC 6.3.4.21). Catalysed by nicotinate phosphoribosyltransferase: RO1_39820.
* Nicotinate D-ribonucleotide => Nicotinate D-ribonucleoside. Nicotinate D-ribonucleotide + H2O <=> Nicotinate D-ribonucleoside + Orthophosphate (R03346, EC 3.1.3.5). Catalysed by 5'/3'-nucleotidase: RO1_31700; 5'-nucleotidase / UDP-sugar diphosphatase: RO1_31790.
* Nicotinate D-ribonucleoside <=> Nicotinate. Nicotinate D-ribonucleoside + Orthophosphate <=> Nicotinate + alpha-D-Ribose 1-phosphate + H+ (R02295, EC 2.4.2.1). Catalysed by purine-nucleoside phosphorylase: RO1_10910.
* Deamino-NAD+ => Nicotinate D-ribonucleotide. Deamino-NAD+ + H2O <=> AMP + Nicotinate D-ribonucleotide (R03004, EC 3.6.1.22). Catalysed by NAD+ diphosphatase: RO1_05000.
* NAD+ => Nicotinamide D-ribonucleotide. NAD+ + H2O <=> AMP + Nicotinamide D-ribonucleotide (R00103, EC 3.6.1.22). Catalysed by NAD+ diphosphatase: RO1_05000.
* Nicotinamide D-ribonucleotide <=> NAD+. ATP + Nicotinamide D-ribonucleotide <=> Diphosphate + NAD+ (R00137, EC 2.7.7.18). Catalysed by nicotinate-nucleotide adenylyltransferase: RO1_14280.
* NAD+ => NADP+. ATP + NAD+ <=> ADP + NADP+ (R00104, EC 2.7.1.23). Catalysed by NAD+ kinase: RO1_12480.
* NAD+ => Nicotinamide. NAD+ + Histone N6-acetyl-L-lysine + H2O <=> Nicotinamide + Histone-L-lysine + O-Acetyl-ADP-ribose + H+ (R10633, EC 2.3.1.286). Catalysed by NAD-dependent protein deacetylase/lipoamidase: RO1_31120.
* NAD+ => Nicotinamide. NAD+ + Protein N6-acetyl-L-lysine + H2O <=> Nicotinamide + Protein lysine + O-Acetyl-ADP-ribose + H+ (R10634, EC 2.3.1.286). Catalysed by NAD-dependent protein deacetylase/lipoamidase: RO1_31120.
* Nicotinamide D-ribonucleotide => Nicotinamide-beta-riboside. Nicotinamide D-ribonucleotide + H2O <=> Nicotinamide-beta-riboside + Orthophosphate (R02323, EC 3.1.3.5). Catalysed by 5'/3'-nucleotidase: RO1_31700; 5'-nucleotidase / UDP-sugar diphosphatase: RO1_31790.
* Nicotinamide-beta-riboside <=> Nicotinamide. Nicotinamide-beta-riboside + Orthophosphate <=> Nicotinamide + alpha-D-Ribose 1-phosphate (R02294, EC 2.4.2.1). Catalysed by purine-nucleoside phosphorylase: RO1_10910.

Name of this pathway: Nicotinate and nicotinamide metabolism - Roseburia intestinalis XB6B4
KEGG pathway rix00760
Class: Metabolism > Metabolism of cofactors and vitamins
